One subsystem of AGORA2 Clostridium sp 7 2 43FAA, a genome-scale metabolic model of Clostridium sp 7 2 43FAA, version 2.01: 6 reactions and 11 genes.

1. UTP-Glucose-1-Phosphate Uridylyltransferase, EC 2.7.7.9
   D-Glucose 1-phosphate + H+ + UTP <=> Diphosphate + UDPglucose  (cytosol)
   Genes: 457396.3.peg.269

2. UDPglucose 4-Epimerase, EC 5.1.3.2
   UDPglucose <=> UDP-D-galactose(2-)  (cytosol)
   Genes: 457396.3.peg.1485 or 457396.3.peg.488

3. Galactose-1-Phosphate Uridylyltransferase, EC 2.7.7.10, 2.7.7.64
   D-galactopyranose 1-phosphate + H+ + UTP <=> Diphosphate + UDP-D-galactose(2-)  (cytosol)
   Genes: 457396.3.peg.1484

4. b-galactosidase, EC 3.2.1.23
   H2O + Lactose => D-Galactose + D-glucose  (cytosol)
   Genes: 457396.3.peg.199 or 457396.3.peg.214 or 457396.3.peg.2970 or 457396.3.peg.430

5. Galactokinase, EC 2.7.1.6
   ATP + D-Galactose => ADP + D-galactopyranose 1-phosphate + H+  (cytosol)
   Genes: 457396.3.peg.1486

6. Tagatose-bisphosphate aldolase, EC 4.1.2.40
   D-Tagatose 1,6-biphosphate <=> Dihydroxyacetone phosphate + Glyceraldehyde 3-phosphate  (cytosol)
   Genes: 457396.3.peg.1396 or 457396.3.peg.2042

Subsystem: Galactose metabolism